Organism: Halomonas urumqiensis. Proteins placed by automatic annotation (unreviewed entries).

Sub-pathway: 2-hydroxy-3-oxobutyl phosphate from D-ribulose 5-phosphate
Step 1 of 1: 3,4-dihydroxy-2-butanone-4-phosphate synthase (EC 4.1.99.12). Genes: ribB (C1H70_14885, A0A2N7UCA4)
  D-ribulose 5-phosphate = (2S)-2-hydroxy-3-oxobutyl phosphate + formate + H(+) [RHEA:18457]

Sub-pathway: 5-amino-6-(D-ribitylamino)uracil from GTP
Step 1 of 4: GTP cyclohydrolase II (EC 3.5.4.25). Genes: ribA (C1H70_16970, A0A2N7UDA3), ribA (C1H70_02520, A0A2N7UNV6)
  GTP + 4 H2O = 2,5-diamino-6-hydroxy-4-(5-phosphoribosylamino)-pyrimidine + formate + 2 phosphate + 3 H(+) [RHEA:23704]
Step 2 of 4: diaminohydroxyphosphoribosylaminopyrimidine deaminase (EC 3.5.4.26); 5-amino-6-(5-phosphoribosylamino)uracil reductase (EC 1.1.1.193). Genes: ribD (C1H70_16030, A0A2N7UCU6)
  2,5-diamino-6-hydroxy-4-(5-phosphoribosylamino)-pyrimidine + H2O + H(+) = 5-amino-6-(5-phospho-D-ribosylamino)uracil + NH4(+) [RHEA:21868]
  5-amino-6-(5-phospho-D-ribitylamino)uracil + NADP(+) = 5-amino-6-(5-phospho-D-ribosylamino)uracil + NADPH + H(+) [RHEA:17845]

Sub-pathway: riboflavin from 2-hydroxy-3-oxobutyl phosphate and 5-amino-6-(D-ribitylamino)uracil
Step 1 of 2: 6,7-dimethyl-8-ribityllumazine synthase (EC 2.5.1.78). Genes: ribH (C1H70_14890, A0A2N7UCD5), ribH (C1H70_08155, A0A2N7UJD7)
  (2S)-2-hydroxy-3-oxobutyl phosphate + 5-amino-6-(D-ribitylamino)uracil = 6,7-dimethyl-8-(1-D-ribityl)lumazine + phosphate + 2 H2O + H(+) [RHEA:26152]

Pathway: riboflavin biosynthesis (cofactor biosynthesis) in Halomonas urumqiensis.
